Pathway: AMPK signaling pathway - Arvicola amphibius (Eurasian water vole)
KEGG pathway aamp04152
Organism: Arvicola amphibius (Eurasian water vole) (Eukaryotes > Animals > Mammals > Rodents)
Genes are placed on KEGG's reference pathway by orthology. The organism may not use every step.
Class: Environmental Information Processing > Signal transduction

AMP-activated protein kinase (AMPK) is a serine threonine kinase that is highly conserved through evolution. AMPK system acts as a sensor of cellular energy status. It is activated by increases in the cellular AMP:ATP ratio caused by metabolic stresses that either interfere with ATP production (eg, deprivation for glucose or oxygen) or that accelerate ATP consumption (eg, muscle contraction). Several upstream kinases, including liver kinase B1 (LKB1), calcium/calmodulin kinase kinase-beta (CaMKK beta), and TGF-beta-activated kinase-1 (TAK-1), can activate AMPK by phosphorylating a threonine residue on its catalytic alpha-subunit. Once activated, AMPK leads to a concomitant inhibition of energy-consuming biosynthetic pathways, such as protein, fatty acid and glycogen synthesis, and activation of ATP-producing catabolic pathways, such as fatty acid oxidation and glycolysis.

Interactions and regulation (reference wiring, genes placed by orthology)
- beta-D-Fructose 2,6-bisphosphate activates Pfkm/Pfkl/Pfkp.
- beta-D-Fructose 2,6-bisphosphate inhibits Fbp2/Fbp1.
- Hnf4a induces expression of G6pc2/G6pc1/G6pc3 and Pck1/Pck2.
- Lep activates Lepr.
- Map3k7 activates Prkaa2 group (Prkaa2, Prkaa1, Prkab2, Prkab1, Prkag3, Prkag1, Prkag2) by phosphorylation.
- Prkaa2 group inhibits Elavl1/119823098 [ELAVL1].
- Prkaa2 group activates Pfkfb1 group (Pfkfb1, Pfkfb2, Pfkfb3, Pfkfb4), Eef2k, Ppargc1a, Mlycd and the complex of Tsc1 + Tsc2 by phosphorylation.
- Prkaa2 group inhibits Crtc2, Gys2/Gys1, Lipe, Hmgcr, Acacb, Acaca, Mtor/Rptor/Akt1s1, Tbc1d1 and Cftr by phosphorylation.
- Prkaa2 group indirectly activates Cd36.
- Prkaa2 group indirectly inhibits Srebf1.
- Crtc2 induces expression of Pck1/Pck2 and Ppargc1a.
- Eef2k inhibits Eef2.
- Elavl1/119823098 [ELAVL1] activates Ccnd1 and Ccna2/Ccna1/119823710 [CCNA].
- Ppargc1a changes state to Ppargc1a.
- Ppargc1a induces expression of Slc2a4.
- Tbc1d1 inhibits Rab2a group (Rab2a, Rab8a, Rab10, Rab11b, Rab14).
- Rab2a group activates Slc2a4.
- Srebf1 induces expression of Fasn, Acaca and 119811829 [SCD] group (119811829 [SCD], 119818764 [SCD], 119806303 [SCD], 119820725 [SCD]).
- The complex of Tsc1 + Tsc2 inhibits Rheb.
- Rheb activates Mtor/Rptor/Akt1s1.
- Mtor/Rptor/Akt1s1 activates Rps6kb2/Rps6kb1 and Pparg.
- Mtor/Rptor/Akt1s1 inhibits Eif4ebp1 and Ulk1.
- Creb1 group (Creb1, Creb3l1, Creb3l3, Creb3l4, Creb3, Creb3l2, Creb5) binds Crtc2.
- Adipoq activates Adipor2/Adipor1.
- Adipor2/Adipor1 indirectly activates Calcium cation.
- Calcium cation activates Camkk2.
- Camkk2 activates Prkaa2 group by phosphorylation.
- Adra1a indirectly activates Prkaa2 group.
- The complex of Strada/Stradb + Cab39/Cab39l + Stk11 activates Prkaa2 group by phosphorylation.
- NAD+ activates Sirt1.
- Foxo1/Foxo3 changes state to Foxo1/Foxo3.
- Cidea inhibits Prkaa2 group.
- Malonyl-CoA inhibits Cpt1a/Cpt1b/Cpt1c.
- Igf1 activates Igf1r.
- Igf1r activates Irs1 group (Irs1, Irs2, Irs4, 119824895 [IRS3]).
- Irs1 group activates Pik3cd group (Pik3cd, Pik3cb, Pik3ca, Pik3r1, Pik3r2, 119817743 [PIK3R1_2_3]).
- Pik3cd group activates Phosphatidylinositol-3,4,5-trisphosphate.
- Phosphatidylinositol-3,4,5-trisphosphate activates Pdpk1.
- Pdpk1 activates Akt1/Akt2/Akt3 by phosphorylation.
- Akt1/Akt2/Akt3 inhibits the complex of Tsc1 + Tsc2.
- Ins activates Insr.
- Insr activates Irs1 group.

Genes
- Map3k7 (119826355): mitogen-activated protein kinase kinase kinase 7 isoform X1 [K04427; EC 2.7.11.25]
- Stk11 (119813272): serine/threonine-protein kinase STK11 isoform X1 [K07298; EC 2.7.11.1]
- Cab39 (119821157): calcium-binding protein 39 [K08272]
- Cab39l (119799820): LOW QUALITY PROTEIN: calcium-binding protein 39-like [K08272]
- Strada (119812450): STE20-related kinase adapter protein alpha isoform X1 [K08271]
- Stradb (119803778): STE20-related kinase adapter protein beta isoform X1 [K17532]
- Lep (119808481): leptin [K05424]
- Lepr (119816410): leptin receptor isoform X1 [K05062]
- Camkk2 (119824700): calcium/calmodulin-dependent protein kinase kinase 2 isoform X1 [K07359; EC 2.7.11.17]
- Adra1a (119800256): LOW QUALITY PROTEIN: alpha-1A adrenergic receptor [K04135]
- Adipoq (119825358): adiponectin [K07296]
- Adipor2 (119806260): adiponectin receptor protein 2 [K07297]
- Adipor1 (119827577): adiponectin receptor protein 1 [K07297]
- Prkaa2 (119816370): 5'-AMP-activated protein kinase catalytic subunit alpha-2 isoform X1 [K07198; EC 2.7.11.31]
- Prkaa1 (119810200): 5'-AMP-activated protein kinase catalytic subunit alpha-1 isoform X1 [K07198; EC 2.7.11.31]
- Prkab2 (119801352): 5'-AMP-activated protein kinase subunit beta-2 isoform X1 [K07199]
- Prkab1 (119825157): 5'-AMP-activated protein kinase subunit beta-1 [K07199]
- Prkag3 (119820999): 5'-AMP-activated protein kinase subunit gamma-3 [K07200]
- Prkag1 (119822790): 5'-AMP-activated protein kinase subunit gamma-1 isoform X1 [K07200]
- Prkag2 (119806497): 5'-AMP-activated protein kinase subunit gamma-2 isoform X1 [K07200]
- Pfkfb1 (119804606): 6-phosphofructo-2-kinase/fructose-2, 6-bisphosphatase 1 isoform X1 [K19028; EC 2.7.1.105, 3.1.3.46]
- Pfkfb2 (119827294): 6-phosphofructo-2-kinase/fructose-2, 6-bisphosphatase 2 [K19029; EC 2.7.1.105, 3.1.3.46]
- Pfkfb3 (119816393): 6-phosphofructo-2-kinase/fructose-2, 6-bisphosphatase 3 isoform X1 [K01103; EC 2.7.1.105, 3.1.3.46]
- Pfkfb4 (119809141): 6-phosphofructo-2-kinase/fructose-2, 6-bisphosphatase 4 isoform X1 [K19030; EC 2.7.1.105, 3.1.3.46]
- Fbp2 (119817030): fructose-1,6-bisphosphatase isozyme 2 [K03841; EC 3.1.3.11]
- Fbp1 (119817693): fructose-1,6-bisphosphatase 1 [K03841; EC 3.1.3.11]
- Pfkm (119822448): ATP-dependent 6-phosphofructokinase, muscle type [K00850; EC 2.7.1.11]
- Pfkl (119822796): ATP-dependent 6-phosphofructokinase, liver type [K00850; EC 2.7.1.11]
- Pfkp (119816493): ATP-dependent 6-phosphofructokinase, platelet type [K00850; EC 2.7.1.11]
- Hnf4a (119814277): hepatocyte nuclear factor 4-alpha isoform X1 [K07292]
- G6pc2 (119819699): LOW QUALITY PROTEIN: glucose-6-phosphatase 2 [K01084; EC 3.1.3.9]
- G6pc1 (119812167): glucose-6-phosphatase catalytic subunit 1 [K01084; EC 3.1.3.9]
- G6pc3 (119812873): glucose-6-phosphatase 3 [K01084; EC 3.1.3.9]
- Pck1 (119814634): phosphoenolpyruvate carboxykinase, cytosolic [GTP] [K01596; EC 4.1.1.32]
- Pck2 (119800022): phosphoenolpyruvate carboxykinase [GTP], mitochondrial isoform X1 [K01596; EC 4.1.1.32]
- Crtc2 (119801276): CREB-regulated transcription coactivator 2 isoform X1 [K16333]
- Creb1 (119820446): cyclic AMP-responsive element-binding protein 1 isoform X1 [K05870]
- Creb3l1 (119814789): cyclic AMP-responsive element-binding protein 3-like protein 1 isoform X1 [K09048]
- Creb3l3 (119821362): cyclic AMP-responsive element-binding protein 3-like protein 3 [K09048]
- Creb3l4 (119801303): cyclic AMP-responsive element-binding protein 3-like protein 4 [K09048]
- Creb3 (119826298): cyclic AMP-responsive element-binding protein 3 [K09048]
- Creb3l2 (119806715): cyclic AMP-responsive element-binding protein 3-like protein 2 isoform X1 [K09048]
- Creb5 (119807891): cyclic AMP-responsive element-binding protein 5 [K09047]
- Ppargc1a (119809862): peroxisome proliferator-activated receptor gamma coactivator 1-alpha isoform X1 [K07202]
- 119823098: ELAV-like protein 1 [K13088]
- Elavl1 (119825780): ELAV-like protein 1 [K13088]
- Ccnd1 (119827335): G1/S-specific cyclin-D1 [K04503]
- 119823710: LOW QUALITY PROTEIN: cyclin-A2-like [K06627]
- Ccna2 (119826737): cyclin-A2 [K06627]
- Ccna1 (119826760): cyclin-A1 [K06627]
- Eef2k (119819541): eukaryotic elongation factor 2 kinase [K08292; EC 2.7.11.20]
- Eef2 (119801116): elongation factor 2 [K03234]
- Foxo1 (119826452): forkhead box protein O1 [K07201]
- Foxo3 (119820620): forkhead box protein O3 [K09408]
- Sirt1 (119822232): NAD-dependent protein deacetylase sirtuin-1 isoform X1 [K11411; EC 2.3.1.286]
- Slc2a4 (119812189): solute carrier family 2, facilitated glucose transporter member 4 isoform X1 [K07191]
- Gys2 (119808488): glycogen [starch] synthase, liver [K00693; EC 2.4.1.11]
- Gys1 (119802804): glycogen [starch] synthase, muscle [K00693; EC 2.4.1.11]
- Lipe (119820308): hormone-sensitive lipase isoform X1 [K07188; EC 3.1.1.79]
- Hmgcr (119808971): 3-hydroxy-3-methylglutaryl-Coenzyme A reductase [K00021; EC 1.1.1.34]
- Srebf1 (119812590): sterol regulatory element-binding protein 1 isoform X1 [K07197]
- Fasn (119811347): fatty acid synthase [K00665; EC 2.3.1.85]
- Acaca (119811154): acetyl-CoA carboxylase 1 isoform X1 [K11262; EC 6.4.1.2, 6.3.4.14, 2.1.3.15]
- 119811829: acyl-CoA desaturase 1 isoform X1 [K00507; EC 1.14.19.1]
- 119818764: acyl-CoA desaturase 3 [K00507; EC 1.14.19.1]
- 119806303: stearoyl-CoA desaturase 4-like [K00507; EC 1.14.19.1]
- 119820725: stearoyl-CoA desaturase 2 [K00507; EC 1.14.19.1]
- Acacb (119824641): LOW QUALITY PROTEIN: acetyl-CoA carboxylase 2 [K01946; EC 6.4.1.2, 6.3.4.14, 2.1.3.15]
- Mlycd (119801930): malonyl-CoA decarboxylase, mitochondrial [K01578; EC 4.1.1.9]
- Cpt1a (119819005): carnitine O-palmitoyltransferase 1, liver isoform [K08765; EC 2.3.1.21]
- Cpt1b (119822804): carnitine O-palmitoyltransferase 1, muscle isoform [K19523; EC 2.3.1.21]
- Cpt1c (119802933): carnitine O-palmitoyltransferase 1, brain isoform [K19524; EC 2.3.1.21]
- Cidea (119815840): cell death activator CIDE-A [K25893]
- Ppp2cb (119811275): serine/threonine-protein phosphatase 2A catalytic subunit beta isoform [K04382; EC 3.1.3.16]
- Ppp2ca (119812170): serine/threonine-protein phosphatase 2A catalytic subunit alpha isoform [K04382; EC 3.1.3.16]
- Ppp2r1b (119810133): serine/threonine-protein phosphatase 2A 65 kDa regulatory subunit A beta isoform isoform X1 [K03456]
- Ppp2r1a (119820863): serine/threonine-protein phosphatase 2A 65 kDa regulatory subunit A alpha isoform [K03456]
- Ppp2r2b (119814870): serine/threonine-protein phosphatase 2A 55 kDa regulatory subunit B beta isoform [K04354]
- Ppp2r2c (119823069): protein phosphatase 2, regulatory subunit B, gamma [K04354]
- Ppp2r2d (119803585): serine/threonine-protein phosphatase 2A 55 kDa regulatory subunit B delta isoform isoform X1 [K04354]
- Ppp2r2a (119799986): serine/threonine-protein phosphatase 2A 55 kDa regulatory subunit B alpha isoform isoform X1 [K04354]
- Ppp2r3a (119809096): serine/threonine-protein phosphatase 2A regulatory subunit B'' subunit alpha [K11583]
- Ppp2r3c (119818532): serine/threonine-protein phosphatase 2A regulatory subunit B'' subunit gamma isoform X1 [K11583]
- Ppp2r3b (119827484): serine/threonine-protein phosphatase 2A regulatory subunit B'' subunit beta isoform X1 [K11583]
- Ppp2r5d (119822257): serine/threonine-protein phosphatase 2A 56 kDa regulatory subunit delta isoform isoform X1 [K11584]
- Ppp2r5b (119824016): serine/threonine-protein phosphatase 2A 56 kDa regulatory subunit beta isoform [K11584]
- Ppp2r5c (119818479): serine/threonine-protein phosphatase 2A 56 kDa regulatory subunit gamma isoform isoform X1 [K11584]
- Ppp2r5e (119818916): serine/threonine-protein phosphatase 2A 56 kDa regulatory subunit epsilon isoform [K11584]
- Ppp2r5a (119827044): serine/threonine-protein phosphatase 2A 56 kDa regulatory subunit alpha isoform [K11584]
- Tbc1d1 (119824281): LOW QUALITY PROTEIN: TBC1 domain family member 1 [K18341]
- Rab2a (119826303): ras-related protein Rab-2A [K07877]
- Rab8a (119813322): ras-related protein Rab-8A [K07901]
- Rab10 (119807794): ras-related protein Rab-10 [K07903]
- Rab11b (119817013): ras-related protein Rab-11B [K07905]
- Rab14 (119819110): ras-related protein Rab-14 isoform X1 [K07881]
- Cftr (119807517): cystic fibrosis transmembrane conductance regulator [K05031; EC 5.6.1.6]
- Cd36 (119803986): platelet glycoprotein 4 [K06259]
- Igf1 (119803277): insulin-like growth factor I isoform X1 [K05459]
- Igf1r (119802616): insulin-like growth factor 1 receptor [K05087; EC 2.7.10.1]
- Ins (119805421): insulin [K04526]
- Insr (119825604): insulin receptor isoform X1 [K04527; EC 2.7.10.1]
- Irs1 (119820738): insulin receptor substrate 1 [K16172]
- Irs2 (119813278): insulin receptor substrate 2 [K07187]
- 119824895: insulin receptor substrate 1-like [K17445]
- Irs4 (119805566): LOW QUALITY PROTEIN: insulin receptor substrate 4 [K17446]
- Pik3cd (119816315): phosphatidylinositol 4,5-bisphosphate 3-kinase catalytic subunit delta isoform isoform X1 [K00922; EC 2.7.1.153]
- Pik3cb (119810503): phosphatidylinositol 4,5-bisphosphate 3-kinase catalytic subunit beta isoform isoform X1 [K00922; EC 2.7.1.153]
- Pik3ca (119826317): LOW QUALITY PROTEIN: phosphatidylinositol 4,5-bisphosphate 3-kinase catalytic subunit alpha isoform [K00922; EC 2.7.1.153]
- Pik3r1 (119808979): phosphatidylinositol 3-kinase regulatory subunit alpha isoform X1 [K02649]
- 119817743: phosphoinositide-3-kinase regulatory subunit alpha/beta/delta [K02649]
- Pik3r2 (119812102): phosphatidylinositol 3-kinase regulatory subunit beta [K02649]
- Pdpk1 (119813044): 3-phosphoinositide-dependent protein kinase 1 [K06276; EC 2.7.11.1]
- Akt1 (119818643): RAC-alpha serine/threonine-protein kinase isoform X1 [K04456; EC 2.7.11.1]
- Akt2 (119820487): RAC-beta serine/threonine-protein kinase [K04456; EC 2.7.11.1]
- Akt3 (119827246): RAC-gamma serine/threonine-protein kinase isoform X1 [K04456; EC 2.7.11.1]
- Tsc2 (119811857): tuberin isoform X1 [K07207]
- Tsc1 (119818627): hamartin isoform X1 [K07206]
- Rheb (119807890): GTP-binding protein Rheb [K07208]
- Mtor (119816408): serine/threonine-protein kinase mTOR [K07203; EC 2.7.11.1]
- Rptor (119813137): LOW QUALITY PROTEIN: regulatory-associated protein of mTOR [K07204]
- Akt1s1 (119802583): proline-rich AKT1 substrate 1 isoform X1 [K16184]
- Rps6kb2 (119814876): ribosomal protein S6 kinase beta-2 isoform X1 [K04688; EC 2.7.11.1]
- Rps6kb1 (119813254): ribosomal protein S6 kinase beta-1 isoform X1 [K04688; EC 2.7.11.1]
- Eif4ebp1 (119813700): eukaryotic translation initiation factor 4E-binding protein 1 [K07205]
- Pparg (119807937): peroxisome proliferator-activated receptor gamma isoform X1 [K08530]
- Ulk1 (119824755): serine/threonine-protein kinase ULK1 [K21357; EC 2.7.11.1]

Compounds on the reference map, across all species
NAD+; ADP; AMP; Pyruvate; Acetyl-CoA; D-Glucose; Acyl-CoA; Calcium cation; Malonyl-CoA; D-Fructose 6-phosphate; Fatty acid; D-Fructose 1,6-bisphosphate; Quercetin; beta-D-Fructose 2,6-bisphosphate; alpha-D-Glucose 6-phosphate; Cl-; Berberine; beta-D-Glucose 6-phosphate; 1-(5'-Phosphoribosyl)-5-amino-4-imidazolecarboxamide; Phosphatidylinositol-3,4,5-trisphosphate; Metformin; Epigallocatechin gallate

Related pathways
- Glycolysis / Gluconeogenesis; Fatty acid biosynthesis; Starch and sucrose metabolism; Biosynthesis of unsaturated fatty acids; Cell cycle; Autophagy - animal; mTOR signaling pathway; PI3K-Akt signaling pathway; Insulin signaling pathway; Adipocytokine signaling pathway
